UDP-alpha-D-glucuronate biosynthesis in Nocardioides agri

Class: Nucleotide-sugar biosynthesis. Proteins placed by automatic annotation (unreviewed entries).

Sub-pathway: UDP-alpha-D-glucuronate from UDP-alpha-D-glucose
Step 1 of 1: UDP-glucose 6-dehydrogenase (EC 1.1.1.22). Genes: GON03_07760 (A0A6L6XP80)
  UDP-alpha-D-glucose + 2 NAD(+) + H2O = UDP-alpha-D-glucuronate + 2 NADH + 3 H(+) [RHEA:23596]
